# Pentose and glucuronate interconversions - Pseudomonas lijiangensis
KEGG pathway plij00040
Organism: Pseudomonas lijiangensis (Prokaryotes > Bacteria > other Gammaproteobacteria > Pseudomonas)
Genes are placed on KEGG's reference pathway by orthology. The organism may not use every step.
Class: Metabolism > Carbohydrate metabolism

## Reactions
- UDP-glucose <=> UDP-glucuronate. UDP-glucose + H2O + 2 NAD+ <=> UDP-glucuronate + 2 NADH + 2 H+ (R00286, EC 1.1.1.22). Catalysed by UDPglucose 6-dehydrogenase: KQP88_25030, KQP88_11000.
- D-Xylulose <=> D-Xylulose 5-phosphate. ATP + D-Xylulose <=> ADP + D-Xylulose 5-phosphate (R01639, EC 2.7.1.17). Catalysed by xylulokinase: xylB (KQP88_10630).
- D-Glucose 1-phosphate => UDP-glucose. UTP + D-Glucose 1-phosphate <=> Diphosphate + UDP-glucose (R00289, EC 2.7.7.9). Catalysed by UTP--glucose-1-phosphate uridylyltransferase: galU (KQP88_11005).
- 2,5-Dioxopentanoate => 2-Oxoglutarate. 2,5-Dioxopentanoate + NADP+ + H2O <=> 2-Oxoglutarate + NADPH + H+ (R00264, EC 1.2.1.26). Catalysed by 2,5-dioxopentanoate dehydrogenase: KQP88_09235.
- D-Xylose <=> D-Xylulose (R01432, EC 5.3.1.5). Catalysed by xylose isomerase: xylA (KQP88_06970).
- D-Ribulose 5-phosphate <=> D-Xylulose 5-phosphate (R01529, EC 5.1.3.1). Catalysed by ribulose-phosphate 3-epimerase: rpe (KQP88_03115).
